Fatty acid degradation - Flagellimonas sp. CMM7
KEGG pathway flb00071
Organism: Flagellimonas sp. CMM7 (Prokaryotes > Bacteria > Bacteroidota > Flagellimonas)
The steps and any description are KEGG's general ones. This genome's genes are matched to them by orthology.
Class: Metabolism > Lipid metabolism

beta-Oxidation (module M00087, partly present):
Step 1: Palmitoyl-CoA => trans-Hexadec-2-enoyl-CoA. Palmitoyl-CoA + FAD <=> trans-Hexadec-2-enoyl-CoA + FADH2 (R01279, EC 1.3.3.6). Catalysed by acyl-CoA oxidase: LV704_04970.
Step 2: trans-Hexadec-2-enoyl-CoA <=> (S)-3-Hydroxyhexadecanoyl-CoA. Reaction R04738. No gene is listed for this step.
Step 3: (S)-3-Hydroxyhexadecanoyl-CoA <=> 3-Oxopalmitoyl-CoA. (S)-3-Hydroxyhexadecanoyl-CoA + NAD+ <=> 3-Oxopalmitoyl-CoA + NADH + H+ (R04737, EC 1.1.1.35). Catalysed by 3-hydroxyacyl-CoA dehydrogenase: LV704_15815.
Step 4: 3-Oxopalmitoyl-CoA <=> Tetradecanoyl-CoA + Acetyl-CoA. Tetradecanoyl-CoA + Acetyl-CoA <=> CoA + 3-Oxopalmitoyl-CoA (R03991, EC 2.3.1.16). Catalysed by acetyl-CoA acyltransferase: LV704_15810.
Step 5: Tetradecanoyl-CoA => trans-Tetradec-2-enoyl-CoA. Tetradecanoyl-CoA + FAD <=> trans-Tetradec-2-enoyl-CoA + FADH2 (R03990, EC 1.3.3.6). Catalysed by acyl-CoA oxidase: LV704_04970.
Step 6: trans-Tetradec-2-enoyl-CoA <=> (S)-3-Hydroxytetradecanoyl-CoA. Reaction R04740. No gene is listed for this step.
Step 7: (S)-3-Hydroxytetradecanoyl-CoA <=> 3-Oxotetradecanoyl-CoA. (S)-3-Hydroxytetradecanoyl-CoA + NAD+ <=> 3-Oxotetradecanoyl-CoA + NADH (R04739, EC 1.1.1.35). Catalysed by 3-hydroxyacyl-CoA dehydrogenase: LV704_15815.
Step 8: 3-Oxotetradecanoyl-CoA <=> Lauroyl-CoA + Acetyl-CoA. Lauroyl-CoA + Acetyl-CoA <=> CoA + 3-Oxotetradecanoyl-CoA (R03858, EC 2.3.1.16). Catalysed by acetyl-CoA acyltransferase: LV704_15810.
Step 9: Lauroyl-CoA => 2-trans-Dodecenoyl-CoA. Lauroyl-CoA + FAD <=> 2-trans-Dodecenoyl-CoA + FADH2 (R03857, EC 1.3.3.6). Catalysed by acyl-CoA oxidase: LV704_04970.
Step 10: 2-trans-Dodecenoyl-CoA <=> (S)-3-Hydroxydodecanoyl-CoA. Reaction R04170. No gene is listed for this step.
Step 11: (S)-3-Hydroxydodecanoyl-CoA <=> 3-Oxododecanoyl-CoA. (S)-3-Hydroxydodecanoyl-CoA + NAD+ <=> 3-Oxododecanoyl-CoA + NADH + H+ (R04741, EC 1.1.1.35). Catalysed by 3-hydroxyacyl-CoA dehydrogenase: LV704_15815.
Step 12: 3-Oxododecanoyl-CoA <=> Decanoyl-CoA + Acetyl-CoA. Decanoyl-CoA + Acetyl-CoA <=> CoA + 3-Oxododecanoyl-CoA (R04742, EC 2.3.1.16). Catalysed by acetyl-CoA acyltransferase: LV704_15810.
Step 13: Decanoyl-CoA => trans-Dec-2-enoyl-CoA. Decanoyl-CoA + FAD <=> trans-Dec-2-enoyl-CoA + FADH2 (R04754, EC 1.3.3.6). Catalysed by acyl-CoA oxidase: LV704_04970.
Step 14: trans-Dec-2-enoyl-CoA <=> (S)-Hydroxydecanoyl-CoA. Reaction R04744. No gene is listed for this step.
Step 15: (S)-Hydroxydecanoyl-CoA <=> 3-Oxodecanoyl-CoA. (S)-Hydroxydecanoyl-CoA + NAD+ <=> 3-Oxodecanoyl-CoA + NADH + H+ (R04743, EC 1.1.1.35). Catalysed by 3-hydroxyacyl-CoA dehydrogenase: LV704_15815.
Step 16: 3-Oxodecanoyl-CoA <=> Octanoyl-CoA + Acetyl-CoA. Octanoyl-CoA + Acetyl-CoA <=> CoA + 3-Oxodecanoyl-CoA (R03778, EC 2.3.1.16). Catalysed by acetyl-CoA acyltransferase: LV704_15810.
Step 17: Octanoyl-CoA => trans-Oct-2-enoyl-CoA. Octanoyl-CoA + FAD <=> trans-Oct-2-enoyl-CoA + FADH2 (R03777, EC 1.3.3.6). Catalysed by acyl-CoA oxidase: LV704_04970.
Step 18: trans-Oct-2-enoyl-CoA <=> (S)-3-Hydroxyoctanoyl-CoA. Reaction R04746. No gene is listed for this step.
Step 19: (S)-3-Hydroxyoctanoyl-CoA <=> 3-Oxooctanoyl-CoA. (S)-3-Hydroxyoctanoyl-CoA + NAD+ <=> 3-Oxooctanoyl-CoA + NADH + H+ (R04745, EC 1.1.1.35). Catalysed by 3-hydroxyacyl-CoA dehydrogenase: LV704_15815.
Step 20: 3-Oxooctanoyl-CoA <=> Hexanoyl-CoA + Acetyl-CoA. Hexanoyl-CoA + Acetyl-CoA <=> CoA + 3-Oxooctanoyl-CoA (R04747, EC 2.3.1.16). Catalysed by acetyl-CoA acyltransferase: LV704_15810.
Step 21: Hexanoyl-CoA => trans-Hex-2-enoyl-CoA. Hexanoyl-CoA + FAD <=> trans-Hex-2-enoyl-CoA + FADH2 (R04751, EC 1.3.3.6). Catalysed by acyl-CoA oxidase: LV704_04970.
Step 22: trans-Hex-2-enoyl-CoA <=> (S)-Hydroxyhexanoyl-CoA. Reaction R04749. No gene is listed for this step.
Step 23: (S)-Hydroxyhexanoyl-CoA <=> 3-Oxohexanoyl-CoA. (S)-Hydroxyhexanoyl-CoA + NAD+ <=> 3-Oxohexanoyl-CoA + NADH + H+ (R04748, EC 1.1.1.35). Catalysed by 3-hydroxyacyl-CoA dehydrogenase: LV704_15815.
Step 24: 3-Oxohexanoyl-CoA <=> Butanoyl-CoA + Acetyl-CoA. Acetyl-CoA + Butanoyl-CoA <=> CoA + 3-Oxohexanoyl-CoA (R01177, EC 2.3.1.16, 2.3.1.9). Catalysed by acetyl-CoA C-acetyltransferase: LV704_01165; acetyl-CoA acyltransferase: LV704_15810.
Step 25: Butanoyl-CoA => Crotonoyl-CoA. Butanoyl-CoA + FAD <=> FADH2 + Crotonoyl-CoA (R01175, EC 1.3.3.6). Catalysed by acyl-CoA oxidase: LV704_04970.
Step 26: Crotonoyl-CoA <=> (S)-3-Hydroxybutanoyl-CoA. Reaction R03026. No gene is listed for this step.
Step 27: (S)-3-Hydroxybutanoyl-CoA <=> Acetoacetyl-CoA. (S)-3-Hydroxybutanoyl-CoA + NAD+ <=> Acetoacetyl-CoA + NADH + H+ (R01975, EC 1.1.1.35). Catalysed by 3-hydroxyacyl-CoA dehydrogenase: LV704_15815.
Step 28: Acetoacetyl-CoA <=> Acetyl-CoA. 2 Acetyl-CoA <=> CoA + Acetoacetyl-CoA (R00238, EC 2.3.1.16, 2.3.1.9). Catalysed by acetyl-CoA C-acetyltransferase: LV704_01165; acetyl-CoA acyltransferase: LV704_15810.

Further reactions:
  Hexadecanoic acid <=> Palmitoyl-CoA. ATP + Hexadecanoic acid + CoA <=> AMP + Palmitoyl-CoA + Diphosphate (R01280, EC 6.2.1.3). Catalysed by long-chain-fatty-acid---CoA ligase: LV704_15825.
  Glutaryl-CoA => Crotonoyl-CoA. Glutaryl-CoA + FAD <=> FADH2 + Crotonoyl-CoA + CO2 (R02487, EC 1.3.8.6). Catalysed by glutaryl-CoA dehydrogenase: LV704_05920.
  Primary alcohol <=> Aldehyde. Primary alcohol + NAD+ <=> Aldehyde + NADH + H+ (R00623, EC 1.1.1.1). Catalysed by alcohol dehydrogenase, propanol-preferring: LV704_15750.
  Aldehyde <=> Fatty acid. Aldehyde + NAD+ + H2O <=> Fatty acid + NADH + H+ (R00631, EC 1.2.1.3). Catalysed by aldehyde dehydrogenase (NAD+): LV704_18225.

Modules complete in this genome:
  beta-Oxidation, acyl-CoA synthesis (M00086)
